Activated NTRK2 signals through FYN

Organism: Canis familiaris
Source: Reactome R-CFA-9032500; GO: neurotrophin TRK receptor signaling pathway (GO:0048011)

Inferred computationally, by protein orthology, from the curated human pathway; names of forms and residue numbers follow that pathway's proteins.

Parent pathway: Signaling by NTRK2 (TRKB)
Sub-pathways:
- NTRK2 activates RAC1

References, PMID: 16860569, 12663749, 9648856, 17959796, 26449489, 10051665, 20064930

Genes (sub-pathways included) (5): BDNF, DOCK3, FYN, NTRK2, RAC1